# Vitamin B6 metabolism - Apibacter sp. B2966
KEGG pathway apib00750
Organism: Apibacter sp. B2966 (Prokaryotes > Bacteria > Bacteroidota > Apibacter)
Derived from the reference map by orthology, which does not show that the pathway is active here.
Class: Metabolism > Metabolism of cofactors and vitamins

[Reactions]
  2-Oxo-3-hydroxy-4-phosphobutanoate <=> O-Phospho-4-hydroxy-L-threonine. O-Phospho-4-hydroxy-L-threonine + 2-Oxoglutarate <=> 2-Oxo-3-hydroxy-4-phosphobutanoate + L-Glutamate (R05085, EC 2.6.1.52). Catalysed by phosphoserine aminotransferase: serC (G8C43_02570).
  Pyridoxine phosphate => Pyridoxal phosphate. Pyridoxine phosphate + Oxygen <=> Hydrogen peroxide + Pyridoxal phosphate (R00278, EC 1.4.3.5). Catalysed by pyridoxamine 5'-phosphate oxidase: pdxH (G8C43_01655).
  D-Ribose 5-phosphate + D-Glyceraldehyde 3-phosphate + L-Glutamine => Pyridoxal phosphate. D-Ribose 5-phosphate + D-Glyceraldehyde 3-phosphate + L-Glutamine <=> Pyridoxal phosphate + L-Glutamate + 3 H2O + Orthophosphate (R10089, EC 4.3.3.6). Catalysed by pyridoxal 5'-phosphate synthase pdxS subunit: pdxS (G8C43_03290); pyridoxal 5'-phosphate synthase pdxT subunit: pdxT (G8C43_03285).
  O-Phospho-4-hydroxy-L-threonine => 4-Hydroxy-L-threonine. O-Phospho-4-hydroxy-L-threonine + H2O <=> 4-Hydroxy-L-threonine + Orthophosphate (R05086, EC 4.2.3.1). Catalysed by threonine synthase: thrC (G8C43_05510).
  Pyridoxal => Pyridoxal phosphate. ATP + Pyridoxal <=> ADP + Pyridoxal phosphate (R00174, EC 2.7.1.35). Catalysed by pyridoxine kinase: pdxY (G8C43_02805).
  Pyridoxine <=> Pyridoxal. Pyridoxine + Oxygen <=> Pyridoxal + Hydrogen peroxide (R01711, EC 1.4.3.5). Catalysed by pyridoxamine 5'-phosphate oxidase: pdxH.
  Pyridoxine => Pyridoxine phosphate. ATP + Pyridoxine <=> ADP + Pyridoxine phosphate (R01909, EC 2.7.1.35). Catalysed by pyridoxine kinase: pdxY.
  Pyridoxamine phosphate => Pyridoxal phosphate. Pyridoxamine phosphate + H2O + Oxygen <=> Pyridoxal phosphate + Ammonia + Hydrogen peroxide (R00277, EC 1.4.3.5). Catalysed by pyridoxamine 5'-phosphate oxidase: pdxH.
  Pyridoxamine <=> Pyridoxal. Pyridoxamine + H2O + Oxygen <=> Pyridoxal + Ammonia + Hydrogen peroxide (R01710, EC 1.4.3.5). Catalysed by pyridoxamine 5'-phosphate oxidase: pdxH.
  Pyridoxamine => Pyridoxamine phosphate. ATP + Pyridoxamine <=> ADP + Pyridoxamine phosphate (R02493, EC 2.7.1.35). Catalysed by pyridoxine kinase: pdxY.

[Modules complete in this genome]
  Pyridoxal phosphate biosynthesis, R5P + glyceraldehyde-3P + glutamine => pyridoxal-P (M00916)
